2739433.3 (emmamglass/ProbioticsAndWomensHealth): Phenylalanine, tyrosine and tryptophan biosynthesis
Organism: Erythrobacter mangrovi
20 reactions and 21 genes.
The model file names no subsystems; reactions are grouped by the subsystem or pathway that their identifiers have in BiGG, VMH, KEGG or MetaCyc, so a group may be only a fragment of its pathway.
Identifiers like emv:HQR01_02985 are KEGG genes, often of other species, which seem to stand in for this genome's matching genes.

1. L-arogenate:2-oxoglutarate aminotransferase (rxn37694_c), EC 2.6.1.57, 2.6.1.78
   Pretyrosine + Oxaloacetate ⇌ Prephenate + L-Aspartate  (cytosol)
   Genes: emv:HQR01_02985

2. Prephenate Dehydratase (rxn33346_c), EC 4.2.1.51, 4.2.1.91
   H+ + Prephenate → H2O + CO2 + Phenylpyruvate  (cytosol)
   Genes: emv:HQR01_03685

3. Prephenate Dehydrogenase (rxn33078_c), EC 1.3.1.12
   NAD + Prephenate → NADH + CO2 + p-hydroxyphenylpyruvate  (cytosol)
   Genes: emv:HQR01_03995

4. Shikimate 5-Dehydrogenase (rxn27110_c), EC 1.1.1.25, 1.1.1.282
   Shikimate + NADP ⇌ NADPH + H+ + 3-Dehydroshikimate  (cytosol)
   Genes: puv:PUV_21100 or ptp:RCA23_c30470 or emv:HQR01_05675

5. 3-DEHYDROQUINATE-DEHYDRATASE-RXN (rxn30580_c), EC 4.2.1.10
   5-Dehydroquinate ⇌ 3-Dehydroshikimate + H2O  (cytosol)
   Genes: puv:PUV_21100 or emv:HQR01_07100

6. Dahpsyn-Rxn.N (rxn38069_c), EC 2.5.1.54, 4.1.2.15
   Phosphoenolpyruvate + H2O + D-Erythrose4-phosphate → Phosphate + DAHP  (cytosol)
   Genes: emv:HQR01_02085

7. 3-Dehydroquinate-Synthase-Rxn.D (rxn32559_c), EC 4.2.3.4
   DAHP → 5-Dehydroquinate + Phosphate  (cytosol)
   Genes: emv:HQR01_08350

8. L-Arogenate hydro-lyase (decarboxylating) (rxn19253_c), EC 4.2.1.51, 4.2.1.91
   H+ + Pretyrosine → H2O + CO2 + L-Phenylalanine  (cytosol)
   Genes: emv:HQR01_03685

9. Arogenate dehydrogenase (rxn27772_c), EC 1.3.1.43, 1.3.1.79
   NAD + Pretyrosine → NADH + CO2 + L-Tyrosine  (cytosol)
   Genes: emv:HQR01_03995

10. ATP:shikimate 3-phosphotransferase (rxn38710_c), EC 2.7.1.71
   ATP + Shikimate ⇌ ADP + H+ + 3-phosphoshikimate  (cytosol)
   Genes: emv:HQR01_08355

11. 3-Phosphoshikimate 1-Carboxyvinyltransferase (rxn33166_c), EC 2.5.1.19
   3-phosphoshikimate + Phosphoenolpyruvate → Phosphate + 5-O--1-Carboxyvinyl-3-phosphoshikimate  (cytosol)
   Genes: emv:HQR01_10835

12. Chorismate Synthase (rxn32460_c), EC 4.2.3.5
   5-O--1-Carboxyvinyl-3-phosphoshikimate → Phosphate + Chorismate  (cytosol)
   Genes: emv:HQR01_03820

13. Chorismate Mutase (rxn33299_c), EC 5.4.99.5
   Chorismate → Prephenate  (cytosol)
   Genes: emv:HQR01_07210

14. ANS (rxn38043_c), EC 4.1.3.27
   L-Glutamine + Chorismate → Pyruvate + L-Glutamate + H+ + Anthranilate  (cytosol)
   Genes: emv:HQR01_09840 or emv:HQR01_09855

15. ANPRT (rxn38274_c), EC 2.4.2.18
   Anthranilate + PRPP → N-5-phosphoribosyl-anthranilate + PPi + H+  (cytosol)
   Genes: emv:HQR01_09860 or daa:AKL17_1428

16. Pra Isomerase (rxn28082_c), EC 5.3.1.24
   N-5-phosphoribosyl-anthranilate ⇌ 1-(2-carboxyphenylamino)-1-deoxyribulose 5-phosphate  (cytosol)
   Genes: emv:HQR01_10950

17. 1-(2-Carboxyphenylamino)-1-deoxy-D-ribulose-5-phosphate (rxn33706_c), EC 4.1.1.48
   H+ + 1-(2-carboxyphenylamino)-1-deoxyribulose 5-phosphate → H2O + CO2 + Indoleglycerol phosphate  (cytosol)
   Genes: emv:HQR01_09865

18. (1S,2R)-1-C-(Indol-3-Yl)Glycerol 3-Phosphate D-Glyceraldehyde-3-Phosphate-Lyase (rxn33281_c), EC 4.1.2.8, 4.2.1.20
   Indoleglycerol phosphate ⇌ indol + Glyceraldehyde3-phosphate  (cytosol)
   Genes: emv:HQR01_10960 or emv:HQR01_10955

19. L-Serine hydro-lyase (adding indoleglycerol-phosphate) (rxn30979_c), EC 4.2.1.122, 4.2.1.20
   L-Serine + indol → H2O + L-Tryptophan  (cytosol)
   Genes: emv:HQR01_10960 or emv:HQR01_10955

20. Chorismate Pyruvate-Lyase (Amino-Accepting; Anthranilate-Forming) (rxn32242_c), EC 4.1.3.27
   NH3 + Chorismate → H2O + Pyruvate + H+ + Anthranilate  (cytosol)
   Genes: emv:HQR01_09840 or emv:HQR01_09855

Genes: emv:HQR01_02985, emv:HQR01_08350, puv:PUV_21100, emv:HQR01_07100, ptp:RCA23_c30470, emv:HQR01_05675, emv:HQR01_02085, emv:HQR01_03685, emv:HQR01_03995, emv:HQR01_09860, daa:AKL17_1428, emv:HQR01_07210, emv:HQR01_10960, emv:HQR01_10955, emv:HQR01_09840, emv:HQR01_09855, emv:HQR01_10950, emv:HQR01_03820, emv:HQR01_10835, emv:HQR01_08355, emv:HQR01_09865